Fatty acid beta-oxidation in Knoellia locipacati

Class: Lipid metabolism. Proteins placed by automatic annotation (unreviewed entries).

Member: 3-hydroxyacyl-CoA dehydrogenase (EC 1.1.1.35). Genes: KLO01_16640 (A0A512T078), KLO01_27470 (A0A512T393)
  a (3S)-3-hydroxyacyl-CoA + NAD(+) = a 3-oxoacyl-CoA + NADH + H(+) [RHEA:22432]
Other members. Genes: KLO01_10440 (A0A512SYG5)
